# Multi-process regulation > ppGpp (hyperphosphorylated guanylate) signalling > ppGpp hydrolase (RSH1)

Organism: Zea mays
Source: MapMan bin assignment (PLAZA 5.0)

Genes assigned to this bin (5):
LOC103634629, LOC103640318, Zm00001eb015670, Zm00001eb094360, Zm00001eb276770

Identifier: 27.13.3
Parent bin: Multi-process regulation > ppGpp (hyperphosphorylated guanylate) signalling
